CTP biosynthesis via de novo pathway in Planotetraspora kaengkrachanensis

Class: Pyrimidine metabolism. Proteins placed by automatic annotation (unreviewed entries).

Sub-pathway: UDP from UMP (UMPK route)
Step 1 of 1: UMP kinase (EC 2.7.4.22). Genes: pyrH (Pka01_75600, A0A8J3VC19)
  UMP + ATP = UDP + ADP [RHEA:24400]

Sub-pathway: CTP from UDP
Step 2 of 2: CTP synthase (glutamine hydrolyzing) (EC 6.3.4.2). Genes: pyrG (Pka01_00570, A0A8J3M0R1)
  UTP + L-glutamine + ATP + H2O = CTP + L-glutamate + ADP + phosphate + 2 H(+) [RHEA:26426]
  UTP + NH4(+) + ATP = CTP + ADP + phosphate + 2 H(+) [RHEA:16597]
  L-glutamine + H2O = L-glutamate + NH4(+) [RHEA:15889]
